Organism: Thellungiella parvula
Source: PlantRegMap
Method: promoter motif matches that lie in conserved elements or pass the FunTFBS conservation filter

Targets with a functional binding site (FunTFBS) (4):
Tp7g13310, Tp3g00910, Tp3g28990, Tp5g14370

Targets with a motif in a conserved element (27):
Tp1g06960, Tp1g08130, Tp1g17730, Tp1g30430, Tp1g37790, Tp1g38730, Tp1g41380, Tp2g14280, Tp2g29440, Tp2g29450, Tp3g05840, Tp3g16990, Tp3g29980, Tp4g19480, Tp5g10670, Tp5g13890, Tp5g30810, Tp5g32010, Tp6g22290, Tp6g25740, Tp6g26350, Tp6g30930, Tp6g35900, Tp7g07180, Tp7g18240,
Tp7g32220, Tp7g35700

Regulon: Tp2g12090 targets
